superpathway of cytosolic glycolysis (plants), pyruvate dehydrogenase and TCA cycle

Organism: Solanum lycopersicum
Source: TomatoCyc table of 20230103 (computationally predicted pathway/genome database)

Identifier: PWY-5464
Pathway class: Generation of Precursor Metabolites and Energy
Sub-pathways: TCA cycle II (plants and fungi); glycolysis IV; pyruvate decarboxylation to acetyl CoA I
Linked pathways: β-D-fructofuranose 6-phosphate -> sucrose degradation III (sucrose invertase)
Expected taxonomic range: Viridiplantae
Evidence in the reference record: author statement, experimental
References: PMID 16798850

Summary (from the reference record of this pathway):
The glycolysis pathway represented here is also known as the 'Embden-Meyerhof-Parnas pathway'. First identified in yeast cells and mammalian tissue, it is now also seen as the 'central' metabolic pathway in plants, and can be found, if at least in part, in all organisms. Glycolysis has evolved as a catabolic anaerobic pathway that fulfills two essential functions: i) it oxidizes hexoses to generate ATP, reductants and pyruvate, and ii) it is an amphibolic pathway (pathway that involves both catabolism and anabolism) because it can reversibly produce hexoses from various low-molecular weight molecules. The ultimate purpose of the pathway is to convert carbon in its reduced form in storage carbohydrates (e.g. glycogen, starch and simpler carbohydrates such as sucrose, D-glucose and D-galactose). In plants, glycolysis is the predominant pathway fueling respiration (see TCA cycle) because, unlike animal mitochondria, plant mitochondria rarely respire fatty acids. In plants, this pathway occurs in two different subcellular locations: the cytosol and plastids, which are the sites of sucrose degradation III and starch degradation II, respectively. Whereas the plastidic glycolysis pathway (see glycolysis I) is identical to the conventional microbial glycolysis, the cytosolic pathway (i.e. this pathway) is slightly modified. These pathways can interact with one another though the action of highly selective transporters present in the inner plastid envelope. In chloroplasts in the dark, as well as in plastids of non-photosynthetic tissues, the primary function of glycolysis I is the degradation of starch to generate carbon skeletons, reductants and ATP for anabolic pathways such as that of fatty acid biosynthesis initiation I via acetyl-CoA biosynthesis (from pyruvate). In the cytosol, the same products are generated from the degradation of sucrose. The pathway starts with β-D-glucose-6-phosphate, which is made available from a variety of sources (in the plant plastids, it results from starch degradation II). The first committed step of glycolysis is the reversible conversion of β-D-glucose-6-phosphate into D-fructose-6-phosphate by an hexose phosphate isomerase, which changes the pyranose configuration of glucose into the furanose configuration of fructose. The second step is catalyzed by a phosphofructokinase in the presence of ATP; this step is irreversible (in the cytosol of plants, see sucrose degradation III, an alternative enzyme uses diphosphate instead of ATP). The third step is catalyzed by an aldolase which cleaves fructose-1,6-bisphosphate into interconvertable (they are keto-enol tautomers) two three-carbon fragments: D-glyceraldehyde-3-phosphate and dihydroxyacetone phosphate. The interconversion of these tautomers is facilitated by a triose phosphate isomerase. The following reaction, which adds one phosphate residue to D-glyceraldehyde-3-phosphate to form 1,3-bisphospho-D-glycerate, is freely reversible and requires NAD+ and phosphate. The next step releases one molecule of ATP during the conversion of 1,3-bisphospho-D-glycerate into 3-phospho-D-glycerate by a Mg2+-dependent glyceraldehyde-3-phosphate kinase. The next step requires little energy change and leads to the reversible transfer of a phosphate group from the 3- to the 2-hydroxyl group of glycerate, leading to the formation of 2-phospho-D-glycerate. The removal of a molecule of water by an enolase in the presence of Mg2+ converts 2-phospho-D-glycerate into phosphoenolpyruvate. The final step of glycolysis involves the ketolization of phosphoenolpyruvate to pyruvate by a pyruvate kinase, leading to the release of a molecule of ATP. In the cytosol, there are two alternative reactions to the plastidic pathway: EC 2.7.1.90 and EC 1.2.1.9. The former represents an alternative to EC 2.7.1.11; this reaction utilizes diphosphate rather than ATP to convert D-fructose-6-phosphate to fructose-1,6-bisphosphate. The plant cytosol lacks soluble inorganic alkaline pyrophosphatases (PPiases) and, consequently, contains higher concentrations of diphosphate (up to 0.3 mM ). It has been proposed that the utilization of pyrophosphate rather than that of ATP in glycolysis is favored under nutritional Pi deprivation or oxygen deficiency [PMID 15012287]. The latter reaction, EC 1.2.1.9, provides a bypass between D-glyceraldehyde-3-phosphate and 3-phospho-D-glycerate, which allows for their conversion without phosphorylation by a non-phosphorylating glyceraldehyde 3-P dehydrogenase [PMID 15012287, 16927206]. This reaction produces NADPH but not ATP. The overall process, which requires the initial investment of one molecule of ATP to produce fructose-1,6-bisphosphate, yields four molecules of ATP and two molecules of NADH for every molecule of hexose fed to the system. The fate of the final product of glycolysis, pyruvate, depends on the state of the oxygen supply and can be consumed, for example, by the TCA cycle via the formation acetyl-CoA in aerobic conditions, or degraded to ethanol or lactate under anaerobic conditions (see sucrose degradation to ethanol and lactate (anaerobic)).

Reactions in order:
[glycolysis IV]
1. ATP + β-D-fructofuranose 6-phosphate => H+ + ADP + β-D-fructofuranose 1,6-bisphosphate (EC 2.7.1.11; 6PFRUCTPHOS-RXN)
   enzyme: 6-phosphofructokinase, encoded by Solyc03g093520.3, Solyc03g097210.3, Solyc04g014270.3, Solyc04g015200.3, Solyc04g072580.1, Solyc04g080580.3, Solyc07g045160.3, Solyc08g066067.1, Solyc08g066100.3, Solyc11g010450.2, Solyc12g095880.2
2. β-D-fructofuranose 6-phosphate + diphosphate => H+ + phosphate + β-D-fructofuranose 1,6-bisphosphate (EC 2.7.1.90; 2.7.1.90-RXN)
   enzyme: diphosphate:fructose-6-phosphate 1-phosphotransferase, encoded by Solyc02g081160.3, Solyc04g026340.3, Solyc04g082880.4, Solyc07g049280.3, Solyc12g095760.2
3. β-D-fructofuranose 1,6-bisphosphate <=> glycerone phosphate + D-glyceraldehyde 3-phosphate (EC 4.1.2.13; F16ALDOLASE-RXN)
   enzyme: fructose-bisphosphate aldolase, encoded by Solyc01g110360.3, Solyc02g062340.3, Solyc02g084440.4, Solyc05g008600.3, Solyc07g065900.3, Solyc09g009260.3, Solyc10g054340.1, Solyc10g054380.3, Solyc10g054390.3, Solyc10g083570.3
   follows step 1
4. glycerone phosphate <=> D-glyceraldehyde 3-phosphate (EC 5.3.1.1; TRIOSEPISOMERIZATION-RXN)
   enzyme: triose-phosphate isomerase, encoded by Solyc01g111120.4, Solyc04g011510.5, Solyc06g005490.3, Solyc09g064340.1, Solyc10g054870.3
5. D-glyceraldehyde 3-phosphate + phosphate + NAD+ <=> H+ + 3-phospho-D-glyceroyl phosphate + NADH (EC 1.2.1.12; GAPOXNPHOSPHN-RXN)
   enzyme: glyceraldehyde-3-phosphate dehydrogenase, encoded by Solyc01g098950.3, Solyc03g111000.3, Solyc03g111010.5, Solyc04g018055.2, Solyc05g005820.5, Solyc05g014470.3, Solyc05g014480.4, Solyc06g071920.5, Solyc10g005510.3
   follows step 3
6. 3-phospho-D-glyceroyl phosphate + ADP <=> 3-phospho-D-glycerate + ATP (EC 2.7.2.3; PHOSGLYPHOS-RXN)
   enzyme: phosphoglycerate kinase, encoded by Solyc07g066600.3, Solyc07g066610.3, Solyc09g008130.3
7. D-glyceraldehyde 3-phosphate + NADP+ + H2O => 2 H+ + 3-phospho-D-glycerate + NADPH (EC 1.2.1.9; 1.2.1.9-RXN)
   enzyme: NADP-dependent glyceraldehyde-3-phosphate dehydrogenase, encoded by Solyc07g005390.3
   follows step 4
8. 3-phospho-D-glycerate <=> 2-phospho-D-glycerate (EC 5.4.2.12; 3PGAREARR-RXN)
   enzyme: 2,3-bisphosphoglycerate-independent phosphoglycerate mutase, encoded by Solyc06g005370.3, Solyc07g044840.3
   follows step 6
9. 2-phospho-D-glycerate <=> phosphoenolpyruvate + H2O (EC 4.2.1.11; 2PGADEHYDRAT-RXN)
   enzyme: enolase, encoded by Solyc01g057137.1, Solyc01g098940.3, Solyc02g150124.1, Solyc03g114500.4, Solyc06g076650.4, Solyc09g009020.3, Solyc10g045050.1, Solyc10g085550.3
10. H+ + phosphoenolpyruvate + ADP => pyruvate + ATP (EC 2.7.1.40; PEPDEPHOS-RXN)
   enzyme: pyruvate kinase, encoded by Solyc01g049650.4, Solyc01g106780.3, Solyc03g007810.3, Solyc04g008740.3, Solyc06g051930.3, Solyc06g160230.1, Solyc08g077180.3, Solyc09g008840.5, Solyc09g082970.3, Solyc10g083720.3, Solyc11g007690.3
[pyruvate decarboxylation to acetyl CoA I]
11. coenzyme A + a [pyruvate dehydrogenase E2 protein] N6-S-acetyldihydrolipoyl-L-lysine => acetyl-CoA + a [pyruvate dehydrogenase E2 protein] N6-dihydrolipoyl-L-lysine (EC 2.3.1.12; RXN0-1133)
   enzyme: lipoate acetyltransferase, encoded by Solyc03g161680.1, Solyc05g009530.3, Solyc07g006790.3, Solyc11g007720.2, Solyc11g017250.2
   follows step 13
12. a [pyruvate dehydrogenase E2 protein] N6-dihydrolipoyl-L-lysine + NAD+ => a [pyruvate dehydrogenase E2 protein] N6-lipoyl-L-lysine + NADH + H+ (EC 1.8.1.4; RXN0-1132)
   enzyme: dihydrolipoyl dehydrogenase, encoded by Solyc12g099100.2, Solyc11g071440.3, Solyc05g053300.3, Solyc05g053100.3, Solyc01g100360.4
13. pyruvate + a [pyruvate dehydrogenase E2 protein] N6-lipoyl-L-lysine + H+ => a [pyruvate dehydrogenase E2 protein] N6-S-acetyldihydrolipoyl-L-lysine + CO2 (EC 1.2.4.1; RXN0-1134)
   enzyme: pyruvate:[dihydrolipoyllysine-residue acetyltransferase]-lipoyllysine 2-oxidoreductase, encoded by Solyc03g097680.4, Solyc04g005080.3, Solyc04g008590.3, Solyc05g006520.5, Solyc05g024160.3, Solyc06g072580.3, Solyc07g042913.1, Solyc07g042915.1, Solyc07g042917.1, Solyc08g016750.3, Solyc12g009400.2, Solyc12g009410.2, Solyc12g009440.2
[TCA cycle II (plants and fungi)]
14. fumarate + H2O <=> (S)-malate (EC 4.2.1.2; FUMHYDR-RXN)
   enzyme: fumarase C, encoded by Solyc06g009820.3, Solyc06g009830.3, Solyc06g009840.3, Solyc09g075450.3
   follows step 22
15. (S)-malate + NAD+ <=> oxaloacetate + NADH + H+ (EC 1.1.1.37; MALATE-DEH-RXN)
   enzyme: malate dehydrogenase, encoded by Solyc01g090710.4, Solyc01g106480.4, Solyc02g063490.3, Solyc03g115990.3, Solyc07g062650.4, Solyc09g090140.5, Solyc09g091070.3, Solyc12g014180.2
16. acetyl-CoA + H2O + oxaloacetate => citrate + coenzyme A + H+ (EC 2.3.3.3, 2.3.3.16, 2.3.3.1; CITSYN-RXN)
   enzyme: citrate synthase, encoded by Solyc01g073740.4, Solyc07g055840.3, Solyc12g011000.2
17. citrate <=> cis-aconitate + H2O (EC 4.2.1.3; ACONITATEDEHYDR-RXN)
   enzyme: aconitate hydratase, encoded by Solyc07g052350.3, Solyc12g005860.2
18. cis-aconitate + H2O <=> D-threo-isocitrate (EC 4.2.1.3; ACONITATEHYDR-RXN)
   enzyme: aconitate hydratase, encoded by Solyc07g052350.3, Solyc12g005860.2
19. NAD+ + D-threo-isocitrate => 2-oxoglutarate + NADH + CO2 (EC 1.1.1.286, 1.1.1.41; ISOCITRATE-DEHYDROGENASE-NAD+-RXN)
   enzyme: isocitrate dehydrogenase, encoded by Solyc02g082860.3, Solyc08g077920.3, Solyc08g077930.3, Solyc10g074500.2
20. 2-oxoglutarate + coenzyme A + NAD+ => succinyl-CoA + CO2 + NADH (EC 1.2.1.105; 2OXOGLUTARATEDEH-RXN)
   no enzyme is linked to this step in the database
21. succinyl-CoA + ADP + phosphate <=> succinate + coenzyme A + ATP (EC 6.2.1.5; SUCCCOASYN-RXN)
   enzyme: succinyl-CoA synthetase, encoded by Solyc01g007910.3, Solyc02g005350.3, Solyc06g083790.3
22. an electron-transfer quinone + succinate [in] <=> an electron-transfer quinol + fumarate [in] (EC 1.3.5.1; RXN-14971; location: inner membrane (sensu Gram-negative Bacteria))
   enzyme: succinate dehydrogenase, encoded by Solyc01g097020.4, Solyc02g085350.4, Solyc02g092730.4, Solyc02g092740.1, Solyc02g093680.3, Solyc04g055020.2, Solyc04g055030.2, Solyc04g079180.3, Solyc06g073360.3, Solyc06g073900.3, Solyc11g071790.2, Solyc12g088900.2

Genes (124): Solyc03g093520, Solyc03g097210, Solyc04g014270, Solyc04g015200, Solyc04g072580, Solyc04g080580, Solyc07g045160, Solyc08g066067, Solyc08g066100, Solyc11g010450, Solyc12g095880, Solyc02g081160, Solyc04g026340, Solyc04g082880, Solyc07g049280, Solyc12g095760, FBA1, FBA2, FBA3, Solyc05g008600, FBA6, FBA7, Solyc10g054340, Solyc10g054380, Solyc10g054390, FBA8, Solyc01g111120, Solyc04g011510, Solyc06g005490, Solyc09g064340, Solyc10g054870, Solyc01g098950, Solyc03g111000, Solyc03g111010, Solyc04g018055, Solyc05g005820, GAPC2, Solyc05g014480, Solyc06g071920, Solyc10g005510, Solyc07g066600, Solyc07g066610, Solyc09g008130, ALDH11A3a, Solyc06g005370, Solyc07g044840, Solyc01g057137, Solyc01g098940, Solyc02g150124, Solyc03g114500, Solyc06g076650, PGH1, Solyc10g045050, Solyc10g085550, Solyc01g049650, Solyc01g106780, Solyc03g007810, Solyc04g008740, Solyc06g051930, Solyc06g160230, Solyc08g077180, Solyc09g008840, Solyc09g082970, Solyc10g083720, Solyc11g007690, Solyc03g161680, Solyc05g009530, Solyc07g006790, Solyc11g007720, Solyc11g017250, Solyc12g099100, Solyc11g071440, Solyc05g053300, Solyc05g053100, Solyc01g100360, Solyc03g097680, Solyc04g005080, Solyc04g008590, Solyc05g006520, Solyc05g024160, Solyc06g072580, Solyc07g042913, Solyc07g042915, Solyc07g042917, Solyc08g016750, Solyc12g009400, Solyc12g009410, Solyc12g009440, Solyc06g009820, Solyc06g009830, Solyc06g009840, Solyc09g075450, Solyc01g090710, gMDH, Solyc02g063490, Solyc03g115990, mMDH1, Solyc09g090140, Solyc09g091070, mMDH2, Solyc01g073740, Solyc07g055840, Solyc12g011000, Solyc07g052350, Solyc12g005860, Solyc02g082860, Solyc08g077920, Solyc08g077930, ICDH1, SCOA, Solyc02g005350, Solyc06g083790, Solyc01g097020, Solyc02g085350, Solyc02g092730, Solyc02g092740, Solyc02g093680, Solyc04g055020, Solyc04g055030, Solyc04g079180, Solyc06g073360, Solyc06g073900, Solyc11g071790, Solyc12g088900
